Pentose and glucuronate interconversion in Variovorax gossypii

Class: Carbohydrate metabolism. Proteins placed by automatic annotation (unreviewed entries).

Member: mannonate dehydratase (EC 4.2.1.8). Genes: EJP69_03300 (A0A3S0IGY7)
  D-mannonate = 2-dehydro-3-deoxy-D-gluconate + H2O [RHEA:20097]
